Protein homeostasis > proteolysis > serine-type peptidase activities > chloroplast Clp-type protease complex > non-proteolytic core component ClpR
Aegilops tauschii, MapMan bin assignment (PLAZA 5.0)

Identifier: 19.4.2.9.2
Parent bin: Protein homeostasis > proteolysis > serine-type peptidase activities > chloroplast Clp-type protease complex

Genes assigned to this bin (3):
- AET1Gv21027700
- AET3Gv20424000
- AET4Gv20440600
